Organism: Brassica oleracea var. capitata
Source: Boleracea_capitataCyc enzyme list, placed on PMN pathways by enzyme name (computationally predicted pathway/genome database)

Reaction steps:
1. indole-3-acetyl-L-leucine + H2O => (indol-3-yl)acetate + L-leucine (EC 3.5.1)
   no enzyme is linked to this step in the database
2. indole-3-acetyl-L-alanine + H2O => (indol-3-yl)acetate + L-alanine (EC 3.5.1)
   enzyme: indole-3-acetyl-L-alanine hydrolase, encoded by Bol026075, Bol038026, Bol038025, Bol031576, Bol019502

Genes (5): Bol026075, Bol038026, Bol038025, Bol031576, Bol019502

Pathway name: indole-3-acetate activation I

Identifier: PWY-1822
Synonyms: IAA biosynthesis from amide-conjugates; IAA biosynthesis from conjugates; IAA deconjugation; indole-3-acetic acid biosynthesis from conjugates; indole-3-acetic acid biosynthesis from amide-conjugates; IAA activation I
Pathway class: Metabolite Activation
Evidence in the reference record: experimental
References: PMID 7792599, 10072397

Summary (from the reference record of this pathway):
In addition to de novo synthesis, IAA could be released from its conjugates. In Arabidopsis, the naturally occurring IAA amide conjugates, IAA-leu and IAA-ala have been reported hydrolyzed to release free IAA.
